A KEGG organism pathway
Organism: Kangiella aquimarina (Prokaryotes > Bacteria > other Gammaproteobacteria > Kangiella)
Projected from a reference pathway through KEGG orthologs, so not all of it need apply to this organism.
Only part of this genome's gene assignments is listed here.

Reaction sequence 1
(1) L-Glutamate => L-Glutamyl 5-phosphate. ATP + L-Glutamate <=> ADP + L-Glutamyl 5-phosphate (R00239, EC 2.7.2.11). Catalysed by glutamate 5-kinase: proB (SR900_07240), proB (SR900_07245).
(2) L-Glutamyl 5-phosphate => L-Glutamate 5-semialdehyde. L-Glutamate 5-semialdehyde + Orthophosphate + NADP+ <=> L-Glutamyl 5-phosphate + NADPH + H+ (R03313, EC 1.2.1.41). Catalysed by glutamate-5-semialdehyde dehydrogenase: SR900_07235.
(3) L-Glutamate 5-semialdehyde <=> (S)-1-Pyrroline-5-carboxylate. L-Glutamate 5-semialdehyde <=> (S)-1-Pyrroline-5-carboxylate + H2O (R03314). Non-enzymatic.
(4) (S)-1-Pyrroline-5-carboxylate <=> L-Proline. L-Proline + NADP+ <=> (S)-1-Pyrroline-5-carboxylate + NADPH + H+ (R01251, EC 1.5.1.2). Catalysed by pyrroline-5-carboxylate reductase: proC (SR900_00985).

Reaction sequence 2
(1) L-Proline => (S)-1-Pyrroline-5-carboxylate. L-Proline + Quinone <=> (S)-1-Pyrroline-5-carboxylate + Hydroquinone (R01253, EC 1.5.5.2). Catalysed by RHH-type transcriptional regulator, proline utilization regulon repressor / proline dehydrogenase / delta 1-pyrroline-5-carboxylate dehydrogenase: putA (SR900_04130).
(2) (S)-1-Pyrroline-5-carboxylate <=> L-Glutamate 5-semialdehyde. L-Glutamate 5-semialdehyde <=> (S)-1-Pyrroline-5-carboxylate + H2O (R03314). Non-enzymatic.
(3) L-Glutamate 5-semialdehyde => L-Glutamate. L-Glutamate 5-semialdehyde + NADP+ + H2O <=> L-Glutamate + NADPH + H+ (R13148, EC 1.2.1.88). Catalysed by RHH-type transcriptional regulator, proline utilization regulon repressor / proline dehydrogenase / delta 1-pyrroline-5-carboxylate dehydrogenase: putA.

Reaction sequence 3 (genes listed for only part of it)
(1) L-Arginine => N2-Succinyl-L-arginine. Succinyl-CoA + L-Arginine <=> CoA + N2-Succinyl-L-arginine (R00832, EC 2.3.1.109). Catalysed by arginine N-succinyltransferase: astA (SR900_10700).
(2) N2-Succinyl-L-arginine => N2-Succinyl-L-ornithine. N2-Succinyl-L-arginine + 2 H2O <=> N2-Succinyl-L-ornithine + CO2 + 2 Ammonia (R04189, EC 3.5.3.23). Catalysed by succinylarginine dihydrolase: astB (SR900_10710).
(3) N2-Succinyl-L-ornithine => N-Succinyl-L-glutamate 5-semialdehyde. Reaction R04217.
(4) N-Succinyl-L-glutamate 5-semialdehyde => N-Succinyl-L-glutamate. N-Succinyl-L-glutamate 5-semialdehyde + NAD+ + H2O <=> N-Succinyl-L-glutamate + NADH + H+ (R05049, EC 1.2.1.71). Catalysed by succinylglutamic semialdehyde dehydrogenase: astD (SR900_10705).
(5) N-Succinyl-L-glutamate => L-Glutamate. N-Succinyl-L-glutamate + H2O <=> L-Glutamate + Succinate (R00411, EC 3.5.1.96). Catalysed by succinylglutamate desuccinylase: astE (SR900_07630).

Reaction sequence 4 (genes listed for only part of it)
(1) L-Arginine => Agmatine. L-Arginine <=> Agmatine + CO2 (R00566, EC 4.1.1.19). Catalysed by arginine decarboxylase: SR900_03225, speA (SR900_08900).
(2) Agmatine => Putrescine. Reaction R01157.
(3) New starting compound: S-Adenosyl-L-methionine => S-Adenosylmethioninamine. S-Adenosyl-L-methionine + H+ <=> S-Adenosylmethioninamine + CO2 (R00178, EC 4.1.1.50). Catalysed by S-adenosylmethionine decarboxylase: speD (SR900_08890).
(4) S-Adenosylmethioninamine + Putrescine => Spermidine. S-Adenosylmethioninamine + Putrescine <=> 5'-Methylthioadenosine + Spermidine (R01920, EC 2.5.1.16). Catalysed by spermidine synthase: SR900_05960, speE (SR900_08895).

Further reactions
* (S)-1-Pyrroline-5-carboxylate <=> L-Proline. L-Proline + NAD+ <=> (S)-1-Pyrroline-5-carboxylate + NADH + H+ (R01248, EC 1.5.1.2). Catalysed by pyrroline-5-carboxylate reductase: proC.
* Agmatine => N-Carbamoylputrescine. Agmatine + H2O <=> N-Carbamoylputrescine + Ammonia (R01416, EC 3.5.3.12). Catalysed by agmatine deiminase: SR900_08905.
* N-Carbamoylputrescine => Putrescine. N-Carbamoylputrescine + H2O <=> Putrescine + CO2 + Ammonia (R01152, EC 3.5.1.53). Catalysed by N-carbamoylputrescine amidase: aguB (SR900_08910).
* L-Glutamate 5-semialdehyde => L-Glutamate. L-Glutamate 5-semialdehyde + NAD+ + H2O <=> L-Glutamate + NADH + H+ (R00245, EC 1.2.1.88). Catalysed by RHH-type transcriptional regulator, proline utilization regulon repressor / proline dehydrogenase / delta 1-pyrroline-5-carboxylate dehydrogenase: putA.
* (S)-1-Pyrroline-5-carboxylate => L-Glutamate. (S)-1-Pyrroline-5-carboxylate + NAD+ + 2 H2O <=> L-Glutamate + NADH + H+ (R00707, EC 1.2.1.88). Catalysed by RHH-type transcriptional regulator, proline utilization regulon repressor / proline dehydrogenase / delta 1-pyrroline-5-carboxylate dehydrogenase: putA.
* L-1-Pyrroline-3-hydroxy-5-carboxylate => Hydroxyproline. Hydroxyproline + NAD+ <=> L-1-Pyrroline-3-hydroxy-5-carboxylate + NADH + H+ (R03291, EC 1.5.1.2). Catalysed by pyrroline-5-carboxylate reductase: proC.
* L-1-Pyrroline-3-hydroxy-5-carboxylate => Hydroxyproline. Hydroxyproline + NADP+ <=> L-1-Pyrroline-3-hydroxy-5-carboxylate + NADPH + H+ (R03293, EC 1.5.1.2). Catalysed by pyrroline-5-carboxylate reductase: proC.
* L-4-Hydroxyglutamate semialdehyde => L-erythro-4-Hydroxyglutamate. L-erythro-4-Hydroxyglutamate + NADH + H+ <=> L-4-Hydroxyglutamate semialdehyde + NAD+ + H2O (R05051, EC 1.2.1.88). Catalysed by RHH-type transcriptional regulator, proline utilization regulon repressor / proline dehydrogenase / delta 1-pyrroline-5-carboxylate dehydrogenase: putA.
* L-erythro-4-Hydroxyglutamate => (4R)-4-Hydroxy-2-oxoglutarate. L-erythro-4-Hydroxyglutamate + 2-Oxoglutarate <=> (4R)-4-Hydroxy-2-oxoglutarate + L-Glutamate (R05052, EC 2.6.1.1). Catalysed by aspartate aminotransferase: SR900_10115.
* L-erythro-4-Hydroxyglutamate => (4R)-4-Hydroxy-2-oxoglutarate. D-Aspartate + (4R)-4-Hydroxy-2-oxoglutarate <=> Oxaloacetate + L-erythro-4-Hydroxyglutamate (R05053, EC 2.6.1.21). Catalysed by D-alanine transaminase: SR900_00410.
* L-1-Pyrroline-3-hydroxy-5-carboxylate => L-erythro-4-Hydroxyglutamate. L-1-Pyrroline-3-hydroxy-5-carboxylate + NAD+ + 2 H2O <=> L-erythro-4-Hydroxyglutamate + NADH + H+ (R04444, EC 1.2.1.88). Catalysed by RHH-type transcriptional regulator, proline utilization regulon repressor / proline dehydrogenase / delta 1-pyrroline-5-carboxylate dehydrogenase: putA.
* L-1-Pyrroline-3-hydroxy-5-carboxylate => L-erythro-4-Hydroxyglutamate. L-1-Pyrroline-3-hydroxy-5-carboxylate + NADP+ + 2 H2O <=> L-erythro-4-Hydroxyglutamate + NADPH + H+ (R04445, EC 1.2.1.88). Catalysed by RHH-type transcriptional regulator, proline utilization regulon repressor / proline dehydrogenase / delta 1-pyrroline-5-carboxylate dehydrogenase: putA.

The pathway described above: Arginine and proline metabolism - Kangiella aquimarina
KEGG pathway kam00330
Class: Metabolism > Amino acid metabolism

Modules complete in this genome
* Proline biosynthesis, glutamate => proline (M00015)
* Proline degradation, proline => glutamate (M00970)
